Organism: Homo sapiens

Components:
1. IQGAP3 (Ras GTPase-activating-like protein IQGAP3, UniProt Q86VI3)
2. DMRTB1 (Doublesex- and mab-3-related transcription factor B1, UniProt Q96MA1)

hu.MAP: huMAP3_13170.1
Evidence: machine learning method evidence used in automatic assertion (ECO:0008004)

Complex: Predicted complex DMRTB1-IQGAP3
Complex Portal accession: CPX-12413